# Cell wall organisation > cutin and suberin > cuticular lipid formation > monoacylglyceryl ester monomer biosynthesis

Organism: Solanum lycopersicum
Source: MapMan bin assignment (MapMan store resource 539)

Cell wall organisation > cutin and suberin > cuticular lipid formation > monoacylglyceryl ester monomer biosynthesis > cutin sn-glycerol-3-phosphate acyltransferase (2):
- GPAT6 (glycerol-3-phosphate 2-O-acyltransferase 6)
- Solyc01g094700

Cell wall organisation > cutin and suberin > cuticular lipid formation > monoacylglyceryl ester monomer biosynthesis > suberin sn-glycerol-3-phosphate acyltransferase (2):
LOC101249731, Solyc04g011600

Identifier: 21.9.1.5
Parent bin: Cell wall organisation > cutin and suberin > cuticular lipid formation
Child terms with annotated genes: Cell wall organisation > cutin and suberin > cuticular lipid formation > monoacylglyceryl ester monomer biosynthesis > cutin sn-glycerol-3-phosphate acyltransferase (2); Cell wall organisation > cutin and suberin > cuticular lipid formation > monoacylglyceryl ester monomer biosynthesis > suberin sn-glycerol-3-phosphate acyltransferase (2)
